One subsystem of AGORA2 Hafnia alvei HUMV 5920, a genome-scale metabolic model of Hafnia alvei HUMV 5920, version 2.01: 16 reactions and 9 genes.
Reactions are grouped by the subsystem they have in other AGORA2 strains.

1. 1-deoxy-D-xylulose 5-phosphate synthase, EC 4.1.3.37
   Glyceraldehyde 3-phosphate + H+ + Pyruvate => CO2 + 1-deoxy-D-xylulose 5-phosphate  (cytoplasm)
   Genes: Hafnia_alvei_HUMV_5920__.RAST.CDS.2448
   MetaNetX MNXR55306

2. 1-deoxy-D-xylulose reductoisomerase, reversible, EC 1.1.1.267
   1-deoxy-D-xylulose 5-phosphate + H+ + NADPH <=> 2-C-methyl-D-erythritol 4-phosphate + NADP+  (cytoplasm)
   Genes: Hafnia_alvei_HUMV_5920__.RAST.CDS.2278
   MetaNetX MNXR1818

3. 2-C-methyl-D-erythritol 4-phosphate cytidylyltransferase, EC 2.7.7.60
   2-C-methyl-D-erythritol 4-phosphate + CTP + H+ => 4-(cytidine 5-diphospho)-2-C-methyl-D-erythritol + Diphosphate  (cytoplasm)
   Genes: Hafnia_alvei_HUMV_5920__.RAST.CDS.633
   MetaNetX MNXR69431

4. 4-(cytidine 5-diphospho)-2-C-methyl-D-erythritol kinase, EC 2.7.1.148
   4-(cytidine 5-diphospho)-2-C-methyl-D-erythritol + ATP => 2-phospho-4-(cytidine 5-diphospho)-2-C-methyl-D-erythritol + ADP + H+  (cytoplasm)
   Genes: Hafnia_alvei_HUMV_5920__.RAST.CDS.3839
   MetaNetX MNXR1102

5. 2-C-methyl-D-erythritol 2,4-cyclodiphosphate synthase, EC 4.6.1.12
   2-phospho-4-(cytidine 5-diphospho)-2-C-methyl-D-erythritol => 2-C-methyl-D-erythritol 2,4-cyclodiphosphate + CMP  (cytoplasm)
   Genes: Hafnia_alvei_HUMV_5920__.RAST.CDS.632
   MetaNetX MNXR3474

6. 2C-methyl-D-erythritol 2,4 cyclodiphosphate dehydratase, EC 1.17.7.1
   2-C-methyl-D-erythritol 2,4-cyclodiphosphate + NADH => 1-hydroxy-2-methyl-2-(E)-butenyl 4-diphosphate + H2O + NAD+  (cytoplasm)
   Genes: Hafnia_alvei_HUMV_5920__.RAST.CDS.549
   MetaNetX MNXR55700

7. 1-hydroxy-2-methyl-2-(E)-butenyl 4-diphosphate reductase (dmpp), EC 1.17.1.2
   1-hydroxy-2-methyl-2-(E)-butenyl 4-diphosphate + H+ + NADH => Dimethylallyl diphosphate + H2O + NAD+  (cytoplasm)
   Genes: Hafnia_alvei_HUMV_5920__.RAST.CDS.2110
   MetaNetX MNXR68731

8. 4-hydroxy-3-methylbut-2-enyl diphosphate reductase (NADP), reversible, EC 1.17.1.2
   1-hydroxy-2-methyl-2-(E)-butenyl 4-diphosphate + H+ + NADPH <=> Dimethylallyl diphosphate + H2O + NADP+  (cytoplasm)
   Genes: Hafnia_alvei_HUMV_5920__.RAST.CDS.2110
   MetaNetX MNXR71767

9. 1-hydroxy-2-methyl-2-(E)-butenyl 4-diphosphate reductase (ipdp), EC 1.17.1.2
   1-hydroxy-2-methyl-2-(E)-butenyl 4-diphosphate + H+ + NADH => H2O + Isopentenyl diphosphate + NAD+  (cytoplasm)
   Genes: Hafnia_alvei_HUMV_5920__.RAST.CDS.2110
   MetaNetX MNXR55660

10. geranylgeranyltranstransferase, EC 2.5.1.81
   2-trans,6-trans,10-trans-geranylgeranyl diphosphate(3-) + Isopentenyl diphosphate => all-trans-Pentaprenyl diphosphate + Diphosphate  (cytoplasm)
   Genes: Hafnia_alvei_HUMV_5920__.RAST.CDS.881
   MetaNetX MNXR71442

11. trans-pentaprenyltranstransferase, EC 2.5.1.90
   Isopentenyl diphosphate + all-trans-Pentaprenyl diphosphate => all-trans-Hexaprenyl diphosphate + Diphosphate  (cytoplasm)
   Genes: Hafnia_alvei_HUMV_5920__.RAST.CDS.881
   MetaNetX MNXR74519

12. trans-hexaprenyltranstransferase, EC 2.5.1.30
   all-trans-Hexaprenyl diphosphate + Isopentenyl diphosphate => all-trans-Heptaprenyl diphosphate + Diphosphate  (cytoplasm)
   Genes: Hafnia_alvei_HUMV_5920__.RAST.CDS.881
   MetaNetX MNXR69238

13. all-trans-Heptaprenyltransferase, EC 2.5.1.90
   all-trans-Heptaprenyl diphosphate + Isopentenyl diphosphate => all-trans-Octaprenyl diphosphate + Diphosphate  (cytoplasm)
   Genes: Hafnia_alvei_HUMV_5920__.RAST.CDS.881
   MetaNetX MNXR74518

14. prenyl transferase, EC 2.5.1.30
   Farnesyl diphosphate + 4 Isopentenyl diphosphate => all-trans-Heptaprenyl diphosphate + 4 Diphosphate  (cytoplasm)

15. isopentenyl-diphosphateNAD(P)+ oxidoreductase, EC 1.17.1.2
   1-hydroxy-2-methyl-2-(E)-butenyl 4-diphosphate + H+ + NADPH => H2O + Isopentenyl diphosphate + NADP+  (cytoplasm)
   Genes: Hafnia_alvei_HUMV_5920__.RAST.CDS.2110
   MetaNetX MNXR57060

16. solanesyl-diphosphate:4-hydroxybenzoate nonaprenyltransferase
   4-hydroxybenzoate + all-trans-Nonaprenyl diphosphate; solanesyl diphosphate <=> Nonaprenyl-4-hydroxybenzoate + Diphosphate  (cytoplasm)
   Genes: Hafnia_alvei_HUMV_5920__.RAST.CDS.1047

Subsystem: Terpenoid backbone biosynthesis